# Coenzyme metabolism > FMN/FAD biosynthesis > riboflavin kinase

Organism: Cenchrus purpureus
Source: MapMan bin assignment (PLAZA 5.0)

Genes assigned to this bin (2):
- GWHGAORA018204
- GWHGAORA052351

Identifier: 7.10.9
Parent bin: Coenzyme metabolism > FMN/FAD biosynthesis
